Organism: Monosiga brevicollis. Proteins placed by automatic annotation (unreviewed entries).

Sub-pathway: D-ribose 5-phosphate from beta-D-ribopyranose
Step 2 of 2: ribokinase (EC 2.7.1.15). Genes: MONBRDRAFT_14123 (A9UQF8)
  D-ribose + ATP = D-ribose 5-phosphate + ADP + H(+) [RHEA:13697]

Pathway: D-ribose degradation (carbohydrate metabolism) in Monosiga brevicollis.
